A KEGG organism pathway
Organism: Helicobacter suis (Prokaryotes > Bacteria > Campylobacterota > Helicobacter)
Projected from a reference pathway through KEGG orthologs, so not all of it need apply to this organism.

Reaction sequence 1:
(1) IMP => Xanthosine 5'-phosphate. IMP + NAD+ + H2O <=> Xanthosine 5'-phosphate + NADH + H+ (R01130, EC 1.1.1.205). Catalysed by IMP dehydrogenase: guaB (NHP194022_16930).
(2) Xanthosine 5'-phosphate => GMP. ATP + Xanthosine 5'-phosphate + Ammonia <=> AMP + Diphosphate + GMP (R01230, EC 6.3.5.2). Catalysed by GMP synthase (glutamine-hydrolysing): guaA (NHP194022_10360). Alternatively: ATP + Xanthosine 5'-phosphate + L-Glutamine + H2O <=> AMP + Diphosphate + GMP + L-Glutamate (R01231, EC 6.3.5.2). Catalysed by GMP synthase (glutamine-hydrolysing): guaA.
(3) GMP <=> GDP. ATP + GMP <=> ADP + GDP (R00332, EC 2.7.4.8). Catalysed by guanylate kinase: gmk (NHP194022_15460).
(4) GDP <=> GTP. ATP + GDP <=> ADP + GTP (R00330, EC 2.7.4.6). Catalysed by nucleoside-diphosphate kinase: ndk (NHP194022_08130).

Reaction sequence 2:
(1) IMP => N6-(1,2-Dicarboxyethyl)-AMP. GTP + IMP + L-Aspartate <=> GDP + Orthophosphate + N6-(1,2-Dicarboxyethyl)-AMP (R01135, EC 6.3.4.4). Catalysed by adenylosuccinate synthase: purA (NHP194022_15180).
(2) N6-(1,2-Dicarboxyethyl)-AMP => AMP. N6-(1,2-Dicarboxyethyl)-AMP <=> Fumarate + AMP (R01083, EC 4.3.2.2). Catalysed by adenylosuccinate lyase: purB (NHP194022_07610).
(3) AMP <=> ADP. ATP + AMP <=> 2 ADP (R00127, EC 2.7.4.3). Catalysed by adenylate kinase: adk (NHP194022_09310).
(4) ADP <=> ATP. ATP + NDP <=> ADP + Nucleoside triphosphate (R00331, EC 2.7.4.6). Catalysed by nucleoside-diphosphate kinase: ndk.

Reaction sequence 3:
(1) ADP => dADP. dADP + Thioredoxin disulfide + H2O <=> Thioredoxin + ADP (R02017, EC 1.17.4.1). Catalysed by ribonucleoside-diphosphate reductase alpha chain: nrdA (NHP194022_06160); ribonucleoside-diphosphate reductase beta chain: nrdB (NHP194022_09640).
(2) dADP <=> dATP. ATP + dADP <=> ADP + dATP (R01137, EC 2.7.4.6). Catalysed by nucleoside-diphosphate kinase: ndk.
(3) New starting compound: GDP => dGDP. dGDP + Thioredoxin disulfide + H2O <=> GDP + Thioredoxin (R02019, EC 1.17.4.1). Catalysed by ribonucleoside-diphosphate reductase alpha chain: nrdA; ribonucleoside-diphosphate reductase beta chain: nrdB.
(4) dGDP <=> dGTP. ATP + dGDP <=> ADP + dGTP (R01857, EC 2.7.4.6). Catalysed by nucleoside-diphosphate kinase: ndk.
(5) New starting compound: CDP => dCDP. dCDP + Thioredoxin disulfide + H2O <=> Thioredoxin + CDP (R02024, EC 1.17.4.1). Catalysed by ribonucleoside-diphosphate reductase alpha chain: nrdA; ribonucleoside-diphosphate reductase beta chain: nrdB.
(6) dCDP => dCTP. ATP + dCDP <=> ADP + dCTP (R02326, EC 2.7.4.6). Catalysed by nucleoside-diphosphate kinase: ndk.
(7) New starting compound: UDP => dUDP. dUDP + Thioredoxin disulfide + H2O <=> Thioredoxin + UDP (R02018, EC 1.17.4.1). Catalysed by ribonucleoside-diphosphate reductase alpha chain: nrdA; ribonucleoside-diphosphate reductase beta chain: nrdB.
(8) dUDP => dUTP. ATP + dUDP <=> ADP + dUTP (R02331, EC 2.7.4.6). Catalysed by nucleoside-diphosphate kinase: ndk.

Reaction sequence 4 (genes listed for only part of it):
(1) 5-Phospho-alpha-D-ribose 1-diphosphate + L-Glutamine => 5-Phosphoribosylamine. 5-Phosphoribosylamine + Diphosphate + L-Glutamate <=> L-Glutamine + 5-Phospho-alpha-D-ribose 1-diphosphate + H2O (R01072, EC 2.4.2.14). Catalysed by amidophosphoribosyltransferase: purF (NHP194022_01700).
(2) 5-Phosphoribosylamine => 5'-Phosphoribosylglycinamide. ATP + 5-Phosphoribosylamine + Glycine <=> ADP + Orthophosphate + 5'-Phosphoribosylglycinamide (R04144, EC 6.3.4.13). Catalysed by phosphoribosylamine---glycine ligase: purD (NHP194022_15650).
(3) 5'-Phosphoribosylglycinamide => 5'-Phosphoribosyl-N-formylglycinamide. 10-Formyltetrahydrofolate + 5'-Phosphoribosylglycinamide <=> Tetrahydrofolate + 5'-Phosphoribosyl-N-formylglycinamide (R04325, EC 2.1.2.2). Catalysed by phosphoribosylglycinamide formyltransferase 1: purN (NHP194022_10330).
(4) 5'-Phosphoribosyl-N-formylglycinamide => 2-(Formamido)-N1-(5'-phosphoribosyl)acetamidine. ATP + 5'-Phosphoribosyl-N-formylglycinamide + L-Glutamine + H2O <=> ADP + Orthophosphate + 2-(Formamido)-N1-(5'-phosphoribosyl)acetamidine + L-Glutamate (R04463, EC 6.3.5.3). Catalysed by phosphoribosylformylglycinamidine synthase subunit PurL: purL (NHP194022_09770).
(5) 2-(Formamido)-N1-(5'-phosphoribosyl)acetamidine => Aminoimidazole ribotide. ATP + 2-(Formamido)-N1-(5'-phosphoribosyl)acetamidine <=> ADP + Orthophosphate + Aminoimidazole ribotide (R04208, EC 6.3.3.1). Catalysed by phosphoribosylformylglycinamidine cyclo-ligase: purM (NHP194022_09440).
(6) Aminoimidazole ribotide => 5-Carboxyamino-1-(5-phospho-D-ribosyl)imidazole. Reaction R07404. No gene is listed for this step.
(7) 5-Carboxyamino-1-(5-phospho-D-ribosyl)imidazole <=> 1-(5-Phospho-D-ribosyl)-5-amino-4-imidazolecarboxylate. Reaction R07405. No gene is listed for this step.
(8) 1-(5-Phospho-D-ribosyl)-5-amino-4-imidazolecarboxylate <=> 1-(5'-Phosphoribosyl)-5-amino-4-(N-succinocarboxamide)-imidazole. Reaction R04591. No gene is listed for this step.
(9) 1-(5'-Phosphoribosyl)-5-amino-4-(N-succinocarboxamide)-imidazole <=> 1-(5'-Phosphoribosyl)-5-amino-4-imidazolecarboxamide. 1-(5'-Phosphoribosyl)-5-amino-4-(N-succinocarboxamide)-imidazole <=> Fumarate + 1-(5'-Phosphoribosyl)-5-amino-4-imidazolecarboxamide (R04559, EC 4.3.2.2). Catalysed by adenylosuccinate lyase: purB.
(10) 1-(5'-Phosphoribosyl)-5-amino-4-imidazolecarboxamide => 1-(5'-Phosphoribosyl)-5-formamido-4-imidazolecarboxamide. Reaction R04560 or R06975. No gene is listed for this step.
(11) 1-(5'-Phosphoribosyl)-5-formamido-4-imidazolecarboxamide <=> IMP. Reaction R01127. No gene is listed for this step.

Further reactions:
* IMP => Inosine. IMP + H2O <=> Inosine + Orthophosphate (R01126, EC 3.1.3.5). Catalysed by 5'/3'-nucleotidase: surE (NHP194022_03370).
* AMP => Adenosine. AMP + H2O <=> Adenosine + Orthophosphate (R00183, EC 3.1.3.5). Catalysed by 5'/3'-nucleotidase: surE.
* GMP => Guanosine. GMP + H2O <=> Guanosine + Orthophosphate (R01227, EC 3.1.3.5). Catalysed by 5'/3'-nucleotidase: surE.
* D-Ribose 5-phosphate => 5-Phospho-alpha-D-ribose 1-diphosphate. ATP + D-Ribose 5-phosphate <=> AMP + 5-Phospho-alpha-D-ribose 1-diphosphate (R01049, EC 2.7.6.1). Catalysed by ribose-phosphate pyrophosphokinase: prsA (NHP194022_15190).
* 1-(5'-Phosphoribosyl)-5-amino-4-imidazolecarboxamide <=> 5-Amino-4-imidazolecarboxyamide. 1-(5'-Phosphoribosyl)-5-amino-4-imidazolecarboxamide + Diphosphate <=> 5-Amino-4-imidazolecarboxyamide + 5-Phospho-alpha-D-ribose 1-diphosphate (R04378, EC 2.4.2.7). Catalysed by adenine phosphoribosyltransferase: apt (NHP194022_15300).
* dAMP <=> dADP. ATP + dAMP <=> ADP + dADP (R01547, EC 2.7.4.3). Catalysed by adenylate kinase: adk.
* dAMP <=> Deoxyadenosine. dAMP + H2O <=> Deoxyadenosine + Orthophosphate (R02088, EC 3.1.3.5). Catalysed by 5'/3'-nucleotidase: surE.
* AMP <=> Adenine. AMP + Diphosphate <=> Adenine + 5-Phospho-alpha-D-ribose 1-diphosphate (R00190, EC 2.4.2.7). Catalysed by adenine phosphoribosyltransferase: apt.
* Xanthine => Xanthosine 5'-phosphate. Xanthosine 5'-phosphate + Diphosphate <=> Xanthine + 5-Phospho-alpha-D-ribose 1-diphosphate (R02142, EC 2.4.2.22). Catalysed by xanthine phosphoribosyltransferase: gpt (NHP194022_07990).
* Xanthosine 5'-phosphate => Xanthosine. Xanthosine 5'-phosphate + H2O <=> Xanthosine + Orthophosphate (R02719, EC 3.1.3.5). Catalysed by 5'/3'-nucleotidase: surE.
* Urea => HCO3- + Ammonia. Urea + 2 H2O <=> HCO3- + 2 Ammonia (R13420, EC 3.5.1.5). Catalysed by urease subunit alpha: ureB (NHP194022_11750); urease subunit gamma/beta: ureA (NHP194022_11740).
* ADP => P1,P4-Bis(5'-adenosyl)tetraphosphate. ADP + ATP <=> Orthophosphate + P1,P4-Bis(5'-adenosyl)tetraphosphate (R00126, EC 2.7.7.53). Catalysed by ATP adenylyltransferase: NHP194022_15200.
* Guanine => GMP. GMP + Diphosphate <=> Guanine + 5-Phospho-alpha-D-ribose 1-diphosphate (R01229, EC 2.4.2.22). Catalysed by xanthine phosphoribosyltransferase: gpt.
* dGMP <=> Deoxyguanosine. dGMP + H2O <=> Deoxyguanosine + Orthophosphate (R01968, EC 3.1.3.5). Catalysed by 5'/3'-nucleotidase: surE.
* dGMP <=> dGDP. ATP + dGMP <=> ADP + dGDP (R02090, EC 2.7.4.8). Catalysed by guanylate kinase: gmk.
* N6-Succino-2-amino-2'-deoxyadenylate => dZMP. N6-Succino-2-amino-2'-deoxyadenylate <=> dZMP + Fumarate (R12851, EC 4.3.2.2). Catalysed by adenylosuccinate lyase: purB.
* dZMP => dZDP. dZMP + ATP <=> dZDP + ADP (R12852, EC 2.7.4.8). Catalysed by guanylate kinase: gmk.
* dZDP => dZTP. dZDP + ATP <=> dZTP + ADP (R12853, EC 2.7.4.6). Catalysed by nucleoside-diphosphate kinase: ndk.
* GTP => Guanosine 3'-diphosphate 5'-triphosphate. ATP + GTP <=> AMP + Guanosine 3'-diphosphate 5'-triphosphate (R00429, EC 2.7.6.5). Catalysed by GTP diphosphokinase / guanosine-3',5'-bis(diphosphate) 3'-diphosphatase: spoT (NHP194022_05590).
* Guanosine 3'-diphosphate 5'-triphosphate <=> Guanosine 3',5'-bis(diphosphate). Guanosine 3'-diphosphate 5'-triphosphate + H2O <=> Guanosine 3',5'-bis(diphosphate) + Orthophosphate (R03409, EC 3.6.1.11, 3.6.1.40). Catalysed by exopolyphosphatase / guanosine-5'-triphosphate,3'-diphosphate pyrophosphatase: gppA (NHP194022_03940).
* Guanosine 3',5'-bis(diphosphate) <=> GDP. Guanosine 3',5'-bis(diphosphate) + H2O <=> GDP + Diphosphate (R00336, EC 3.1.7.2). Catalysed by GTP diphosphokinase / guanosine-3',5'-bis(diphosphate) 3'-diphosphatase: spoT.
* IDP <=> ITP. ATP + IDP <=> ADP + ITP (R00722, EC 2.7.4.6). Catalysed by nucleoside-diphosphate kinase: ndk.
* alpha-D-Ribose 1-phosphate <=> D-Ribose 5-phosphate (R01057, EC 5.4.2.2). Catalysed by phosphomannomutase / phosphoglucomutase: algC (NHP194022_06520).
* dIDP <=> dITP. ATP + dIDP <=> ADP + dITP (R03530, EC 2.7.4.6). Catalysed by nucleoside-diphosphate kinase: ndk.
* 3'-AMP => Adenosine. 3'-AMP + H2O <=> Adenosine + Orthophosphate (R01562, EC 3.1.3.6). Catalysed by 5'/3'-nucleotidase: surE.
* Guanosine 3'-phosphate => Guanosine. Guanosine 3'-phosphate + H2O <=> Guanosine + Orthophosphate (R02148, EC 3.1.3.6). Catalysed by 5'/3'-nucleotidase: surE.
* Adenylyl sulfate => P1,P4-Bis(5'-adenosyl)tetraphosphate. Adenylyl sulfate + ATP <=> Sulfate + P1,P4-Bis(5'-adenosyl)tetraphosphate (R01618, EC 2.7.7.53). Catalysed by ATP adenylyltransferase: NHP194022_15200.

The pathway described above: Purine metabolism - Helicobacter suis
KEGG pathway hsh00230
Class: Metabolism > Nucleotide metabolism

Modules complete in this genome:
* Adenine ribonucleotide biosynthesis, IMP => ADP,ATP (M00049)
* Guanine ribonucleotide biosynthesis, IMP => GDP,GTP (M00050)
* Deoxyribonucleotide biosynthesis, ADP/GDP/CDP/UDP => dATP/dGTP/dCTP/dUTP (M00053)
* PRPP biosynthesis, ribose-5P => PRPP (M00005)
